Alternate Carbon Metabolism in Arcobacter lekithochrous LFT 1 7
Subsystem of EMBL GEMs Arcobacter lekithochrous LFT 1 7, a genome-scale metabolic model of Arcobacter lekithochrous LFT 1 7. It holds 54 reactions and 49 genes.
The model file names no subsystems; reactions are grouped by the subsystem or pathway that their identifiers have in BiGG, VMH, KEGG or MetaCyc, so a group may be only a fragment of its pathway.

reaction | equation | compartment | EC | gene rule | PMID
2HH24DDH1: 2hh24dd hydratase | H2O + 2-Hydroxyhepta-2-4-dienedioate → 2,4-Dihydroxyhept-2-enedioate | cytosol | - | WP_071627858.1 | -
DHEDAA: 2,4-dihydroxyhept-2-ene-1,7-dioic acid aldolase | 2,4-Dihydroxyhept-2-enedioate → Pyruvate + Succinic semialdehyde | cytosol | 4.1.2.52 | - | -
MCITL2: Methylisocitrate lyase | Methylisocitrate ⇌ Pyruvate + Succinate | cytosol | 4.1.3.30 | WP_071627590.1 | -
OCOAT2r: 3-oxoacid CoA-transferase (Succinyl-CoA: 3-methylbutanoate) | Succinyl-CoA + 3-Methylbutanoic acid ⇌ Succinate + Isovaleryl-CoA | cytosol | - | - | -
VOR1b: 4-methyl-2-oxopentaoate dehydrogenase (ferredoxin) | 4-Methyl-2-oxopentanoate + Coenzyme A + Ferredoxin (oxidized form 4:2) ⇌ CO2 + H+ + Isovaleryl-CoA + Ferredoxin (reduced form 4:2) | cytosol | - | - | -
BUTAFDOR: Butyraldehyde:ferredoxin oxidoreductase | Butanal + H2O + Ferredoxin (oxidized form 4:2) ⇌ Butyrate (n-C4:0) + 3 H+ + Ferredoxin (reduced form 4:2) | cytosol | - | - | -
BUTCT: Acetyl-CoA:butyrate-CoA transferase | Acetyl-CoA + Butyrate (n-C4:0) → Acetate + Butanoyl-CoA | cytosol | 2.8.3.8 | WP_071626604.1 and WP_071626605.1 | -
VOR2b: 3-methyl-2-oxobutanoate dehydrogenase (ferredoxin) | 3-Methyl-2-oxobutanoate + Coenzyme A + Ferredoxin (oxidized form 4:2) ⇌ CO2 + H+ + Isobutyryl-CoA + Ferredoxin (reduced form 4:2) | cytosol | - | - | -
5DGLCNR: 5-dehydro-D-gluconate reductase | 5-Dehydro-D-gluconate + H+ + Nicotinamide adenine dinucleotide phosphate - reduced ⇌ D-Gluconate + Nicotinamide adenine dinucleotide phosphate | cytosol | 1.1.1.69 | WP_071627881.1 | -
A5PISO: Arabinose-5-phosphate isomerase | D-Ribulose 5-phosphate ⇌ D-Arabinose 5-phosphate | cytosol | 5.3.1.13 | WP_071626633.1 | -
ACM6PH: N-acetylmuramate 6-phosphate hydrolase | N-acetylmuramate 6-phosphate + H2O → N-Acetyl-D-glucosamine 6-phosphate + D-Lactate | cytosol | 4.2.1.126 | - | -
AGDC: N-acetylglucosamine-6-phosphate deacetylase | N-Acetyl-D-glucosamine 6-phosphate + H2O → Acetate + D-Glucosamine 6-phosphate | cytosol | 3.5.1.25 | - | -
AMANAPEr: N-acetylmannosamine 6-phosphate epimerase | N-Acetyl-D-mannosamine 6-phosphate ⇌ N-Acetyl-D-glucosamine 6-phosphate | cytosol | 5.1.3.9 | - | -
ACNML: N-Acetylneuraminate lyase | N-Acetylneuraminate → N-Acetyl-D-mannosamine + Pyruvate | cytosol | 4.1.3.3 | - | -
AMANK: N-acetyl-D-mannosamine kinase | N-Acetyl-D-mannosamine + ATP → N-Acetyl-D-mannosamine 6-phosphate + ADP + H+ | cytosol | 2.7.1.60 | - | -
ALDD3y: Aldehyde dehydrogenase (propanal, NADP) | H2O + Nicotinamide adenine dinucleotide phosphate + Propanal → 2 H+ + Nicotinamide adenine dinucleotide phosphate - reduced + Propionate (n-C3:0) | cytosol | - | WP_071626276.1 | -
ACCOAL: Acetate-CoA ligase (ADP-forming) | ATP + Coenzyme A + Propionate (n-C3:0) → ADP + Phosphate + Propanoyl-CoA | cytosol | 6.2.1.13 | WP_071625063.1 | -
MCITS: 2-methylcitrate synthase | H2O + Oxaloacetate + Propanoyl-CoA → 2-Methylcitrate + Coenzyme A + H+ | cytosol | 2.3.3.5 | WP_071627589.1 | -
MCITD: 2-methylcitrate dehydratase | 2-Methylcitrate → Cis-2-Methylaconitate + H2O | cytosol | 4.2.1.79 | - | -
MICITDr: 2-methylisocitrate dehydratase | Cis-2-Methylaconitate + H2O ⇌ Methylisocitrate | cytosol | 4.2.1.99 | WP_071625131.1 or WP_071625803.1 or WP_071627588.1 | -
PTA2: Phosphate acetyltransferase | Phosphate + Propanoyl-CoA → Coenzyme A + Propanoyl phosphate | cytosol | 2.3.1.8 | WP_071626153.1 | -
PPAKr: Propionate kinase | ADP + Propanoyl phosphate ⇌ ATP + Propionate (n-C3:0) | cytosol | 2.7.2.15 | WP_071626152.1 | -
ALDD4: Aldehyde dehydrogenase (butanal, NAD) | Butanal + H2O + Nicotinamide adenine dinucleotide → Butyrate (n-C4:0) + 2 H+ + Nicotinamide adenine dinucleotide - reduced | cytosol | - | WP_071626503.1 | -
ARABDI: L-fucose isomerase | D Arabinose ⇌ D-Ribulose | cytosol | 5.3.1.3 | WP_071626176.1 | -
CDGUNPD: 3,5-cyclic-nucleotide phosphodiesterase | H2O + Cyclic diguanosine monophosphate → H+ + 5-Phosphoguanylyl(3->5)guanosine | cytosol | - | WP_071625193.1 or WP_071625497.1 or WP_071625571.1 or WP_071625968.1 or WP_071625983.1 or WP_071626015.1 or WP_071626083.1 or WP_071626271.1 or WP_071626576.1 or WP_071627997.1 or WP_083574723.1 or WP_083574725.1 | -
GALS3: A-galactosidase (melibiose) | H2O + Melibiose → D-Galactose + D-Glucose | cytosol | 3.2.1.22 | - | -
GALKr: Galactokinase | ATP + D-Galactose ⇌ ADP + Alpha-D-Galactose 1-phosphate + H+ | cytosol | 2.7.1.6 | WP_071627149.1 | -
UGLT: UDPglucose--hexose-1-phosphate uridylyltransferase | Alpha-D-Galactose 1-phosphate + UDPglucose ⇌ D-Glucose 1-phosphate + UDPgalactose | cytosol | 2.7.7.12 | - | -
PGMT: Phosphoglucomutase | D-Glucose 1-phosphate ⇌ D-Glucose 6-phosphate | cytosol | 5.4.2.5 | WP_071625837.1 or WP_071626968.1 | -
UDPG4E: UDPglucose 4-epimerase | UDPglucose ⇌ UDPgalactose | cytosol | 5.1.3.2 | WP_071627163.1 or WP_071627954.1 | -
GLYK: Glycerol kinase | ATP + Glycerol → ADP + Glycerol 3-phosphate + H+ | cytosol | 2.7.1.30 | WP_071625355.1 | -
G3PD2: Glycerol-3-phosphate dehydrogenase (NADP) | Glycerol 3-phosphate + Nicotinamide adenine dinucleotide phosphate ⇌ Dihydroxyacetone phosphate + H+ + Nicotinamide adenine dinucleotide phosphate - reduced | cytosol | 1.1.1.94 | WP_071626587.1 | -
HEX7: Hexokinase (D-fructose:ATP) | ATP + D-Fructose → ADP + D-Fructose 6-phosphate + H+ | cytosol | 2.7.1.4 | - | -
MAN6PI: Mannose-6-phosphate isomerase | D-Mannose 6-phosphate ⇌ D-Fructose 6-phosphate | cytosol | 5.3.1.8 | WP_071627151.1 or WP_071627678.1 | -
HPYRRx: Hydroxypyruvate reductase (NADH) | H+ + Hydroxypyruvate + Nicotinamide adenine dinucleotide - reduced → (R)-Glycerate + Nicotinamide adenine dinucleotide | cytosol | 1.1.1.81 | WP_083574535.1 | -
LCADi: Lactaldehyde dehydrogenase | H2O + L-Lactaldehyde + Nicotinamide adenine dinucleotide → 2 H+ + L-Lactate + Nicotinamide adenine dinucleotide - reduced | cytosol | 1.2.1.22 | WP_071626276.1 or WP_071626503.1 | -
LCARS: Lacaldehyde reductase (S-propane-1,2-diol forming) | H+ + L-Lactaldehyde + Nicotinamide adenine dinucleotide - reduced ⇌ (S)-Propane-1,2-diol + Nicotinamide adenine dinucleotide | cytosol | 1.1.1.77 | - | -
OP4ENH: 2-oxopent-4-enoate hydratase | H2O + 2-Oxopent-4-enoate → 4-Hydroxy-2-oxopentanoate | cytosol | 4.2.1.80 | WP_071627858.1 or WP_071627934.1 | -
HOPNTAL: 4-hydroxy-2-oxopentanoate aldolase | 4-Hydroxy-2-oxopentanoate → Acetaldehyde + Pyruvate | cytosol | 4.1.3.39 | WP_071625898.1 or WP_071627859.1 | -
ALDD2x: Aldehyde dehydrogenase (acetaldehyde, NAD) | Acetaldehyde + H2O + Nicotinamide adenine dinucleotide → Acetate + 2 H+ + Nicotinamide adenine dinucleotide - reduced | cytosol | 1.2.1.5 | WP_071626276.1 or WP_071626503.1 or WP_071627901.1 or WP_083574578.1 | -
ALDD2y: Aldehyde dehydrogenase (acetaldehyde, NADP) | Acetaldehyde + H2O + Nicotinamide adenine dinucleotide phosphate → Acetate + 2 H+ + Nicotinamide adenine dinucleotide phosphate - reduced | cytosol | 1.2.1.5 | WP_071626276.1 | -
PACCOAE: Ring 1,2-phenylacetyl-CoA epoxidase (NADPH) | H+ + Nicotinamide adenine dinucleotide phosphate - reduced + O2 + Phenylacetyl-CoA → H2O + Nicotinamide adenine dinucleotide phosphate + Ring 1,2-epoxyphenylacetyl-CoA | cytosol | - | - | -
REPHACCOAI: Ring 1,2-epoxyphenylacetyl-CoA isomerase (oxepin-CoA forming) | Ring 1,2-epoxyphenylacetyl-CoA ⇌ 2-oxepin-2(3H)-ylideneacetyl-CoA | cytosol | - | - | -
OXCOAHDH: Oxepin-CoA hydrolase/ 3-oxo-5,6-dehydrosuberyl-CoA semialdehyde dehydrogenase (NADP+) | 2-oxepin-2(3H)-ylideneacetyl-CoA + 2 H2O + Nicotinamide adenine dinucleotide phosphate → 3-oxo-5,6-dehydrosuberyl-CoA + 2 H+ + Nicotinamide adenine dinucleotide phosphate - reduced | cytosol | - | - | -
OXDHCOAT: 3-oxo-5,6-dehydrosuberyl-CoA thiolase | 3-oxo-5,6-dehydrosuberyl-CoA + Coenzyme A → 2,3-dehydroadipyl-CoA + Acetyl-CoA | cytosol | 2.3.1.223 | - | -
DHACOAH: 2,3-dehydroadipyl-CoA hydratase | 2,3-dehydroadipyl-CoA + H2O ⇌ (3S)-3-Hydroxyadipyl-CoA | cytosol | 4.2.1.17 | WP_071625816.1 | -
HADPCOADH3: 3-hydroxyadipyl-CoA dehydrogenase (NAD+) | (3S)-3-Hydroxyadipyl-CoA + Nicotinamide adenine dinucleotide ⇌ H+ + Nicotinamide adenine dinucleotide - reduced + 3-Oxoadipyl-CoA | cytosol | 1.1.1.35 | - | -
ACACCT: Acetyl-CoA:acetoacetyl-CoA transferase | Acetoacetate + Acetyl-CoA → Acetoacetyl-CoA + Acetate | cytosol | 2.8.3.8 | WP_071626604.1 and WP_071626605.1 | -
HXCT: Acetyl-CoA:hexanoate-CoA transferase | Acetyl-CoA + Hexanoate (n-C6:0) → Acetate + Hexanoyl-CoA (n-C6:0CoA) | cytosol | 2.8.3.8 | WP_071626604.1 and WP_071626605.1 | -
PGLYCP: Phosphoglycolate phosphatase | 2-Phosphoglycolate + H2O → Glycolate + Phosphate | cytosol | 3.1.3.18 | WP_071625362.1 or WP_071626505.1 or WP_071626748.1 | -
PMANM: Phosphomannomutase | D-Mannose 1-phosphate ⇌ D-Mannose 6-phosphate | cytosol | 5.4.2.8 | WP_071627151.1 or WP_071627162.1 | -
TREHpp: Alpha,alpha-trehalase (periplasm) | H2O + Trehalose → 2 D-Glucose | periplasm | 3.2.1.28 | - | -
URIH: Uridine hydrolase | H2O + Uridine → D-Ribose + Uracil | cytosol | 3.2.2.3 | - | -
RBK: Ribokinase | ATP + D-Ribose → ADP + H+ + Alpha-D-Ribose 5-phosphate | cytosol | 2.7.1.15 | WP_071627147.1 | -

Genes: WP_071627858.1, WP_071627881.1, WP_071626633.1, WP_071626604.1, WP_071626605.1, WP_071625063.1, WP_071626276.1, WP_071626503.1, WP_071627901.1, WP_083574578.1, WP_071626176.1, WP_071625193.1, WP_071625497.1, WP_071625571.1, WP_071625968.1, WP_071625983.1, WP_071626015.1, WP_071626083.1, WP_071626271.1, WP_071626576.1, WP_071627997.1, WP_083574723.1, WP_083574725.1, WP_071625816.1, WP_071626587.1, WP_071627149.1, WP_071625355.1, WP_071625898.1, WP_071627859.1, WP_083574535.1, WP_071627151.1, WP_071627678.1, WP_071627590.1, WP_071627589.1, WP_071625131.1, WP_071625803.1, WP_071627588.1, WP_071627934.1, WP_071625362.1, WP_071626505.1, WP_071626748.1, WP_071625837.1, WP_071626968.1, WP_071627162.1, WP_071626152.1, WP_071626153.1, WP_071627147.1, WP_071627163.1, WP_071627954.1